EMBL GEMs Duganella zoogloeoides ATCC 25935: Carbohydrates and related molecules
Organism: Duganella zoogloeoides ATCC 25935
11 reactions and 7 genes.
The model file names no subsystems; reactions are grouped by the subsystem or pathway that their identifiers have in BiGG, VMH, KEGG or MetaCyc, so a group may be only a fragment of its pathway.

1. Aldehyde dehydrogenase  propanal  NAD (ALDD3)
   H2O + NAD+ + Propanal => 2 H+ + NADH + Propionate (n-C3:0)  (cytosol)
   Genes: F460_RS0109645

2. Aldehyde dehydrogenase  aminoacetaldehyde  NAD (ALDD31_1)
   H2O + NAD+ + Aminoacetaldehyde => Glycine + H+ + NADH  (cytosol)
   Genes: F460_RS0109645

3. Aldehyde dehydrogenase  hexanal  NAD (ALDD6), EC 1.2.1.3, 1.2.1.36, 1.2.1.48
   H2O + NAD+ + Hexanal => 2 H+ + Hexanoate (n-C6:0) + NADH  (cytosol)
   Genes: F460_RS0109645

4. FORAMD, EC 3.5.1.49
   H2O + Formamide => Formate + Ammonium  (cytosol)
   Genes: F460_RS0102140

5. Galactarate dehydratase (GALCTD_1), EC 4.2.1.42
   D Galactarate => H2O + 5 Dehydro 4 deoxy D glucarate  (cytosol)
   Genes: garD

6. 5 dehydro 4 deoxyglucarate aldolase (GLCRAL_1), EC 4.1.2.20
   5 Dehydro 4 deoxy D glucarate => Pyruvate + 2 Hydroxy 3 oxopropanoate  (cytosol)

7. 2 hydroxy 3 oxopropionate reductase  NAD (HOXPRx), EC 1.1.1, 1.1.1.60
   (R)-Glycerate + NAD+ <=> H+ + NADH + 2 Hydroxy 3 oxopropanoate  (cytosol)

8. Glucarate dehydratase (GLCRD_1), EC 4.2.1.40
   D-Glucarate => H2O + 5 Dehydro 4 deoxy D glucarate  (cytosol)
   Genes: gudD

9. Alpha N arabinofuranosidase (LAAF)
   3 H2O + Alpha L Arabinan => 3 L-Arabinose  (extracellular space)
   Genes: F460_RS0114300

10. Maltodextrin glucosidase  dextrin (MLTG6)
   2 H2O + Dextrin => 2 D-Glucose  (cytosol)
   Genes: F460_RS0117265

11. Tartrate decarboxylase (TARTDC), EC 4.1.1.73
   H+ + L-tartrate => CO2 + (R)-Glycerate  (cytosol)
   Genes: F460_RS0125645